Organism: Segatella copri. Proteins placed by automatic annotation (unreviewed entries).

Sub-pathway: (S)-tetrahydrodipicolinate from L-aspartate
Step 1 of 4: aspartate kinase (EC 2.7.2.4). Genes: F7D20_08175 (A0A6A7WC45)
  L-aspartate + ATP = 4-phospho-L-aspartate + ADP [RHEA:23776]
Step 1 of 4: aspartate kinase (EC 2.7.2.4); homoserine dehydrogenase (EC 1.1.1.3). Genes: thrA (F7D20_08285, A0A6A7WBU1)
  L-aspartate + ATP = 4-phospho-L-aspartate + ADP [RHEA:23776]
  L-homoserine + NAD(+) = L-aspartate 4-semialdehyde + NADH + H(+) [RHEA:15757]
  L-homoserine + NADP(+) = L-aspartate 4-semialdehyde + NADPH + H(+) [RHEA:15761]
Step 2 of 4: aspartate-semialdehyde dehydrogenase (EC 1.2.1.11). Genes: asd (F7D20_07675, A0A6A7WBI0)
  L-aspartate 4-semialdehyde + phosphate + NADP(+) = 4-phospho-L-aspartate + NADPH + H(+) [RHEA:24284]
Step 3 of 4: 4-hydroxy-tetrahydrodipicolinate synthase (EC 4.3.3.7). Genes: dapA (F7D20_10415, A0A6A7WD67)
  L-aspartate 4-semialdehyde + pyruvate = (2S,4S)-4-hydroxy-2,3,4,5-tetrahydrodipicolinate + H2O + H(+) [RHEA:34171]

Sub-pathway: DL-2,6-diaminopimelate from (S)-tetrahydrodipicolinate
Step 1 of 1: diaminopimelate dehydrogenase (EC 1.4.1.16). Genes: F7D20_01160 (A0A6A7W803)
  meso-2,6-diaminopimelate + NADP(+) + H2O = (S)-2-amino-6-oxoheptanedioate + NH4(+) + NADPH + H(+) [RHEA:13561]

Sub-pathway: LL-2,6-diaminopimelate from (S)-tetrahydrodipicolinate (aminotransferase route)
Step 1 of 1: LL-diaminopimelate aminotransferase (EC 2.6.1.83). Genes: dapL (F7D20_01070, A0A6A7W7Z0)
  (2S,6S)-2,6-diaminopimelate + 2-oxoglutarate = (S)-2,3,4,5-tetrahydrodipicolinate + L-glutamate + H2O + H(+) [RHEA:23988]

Sub-pathway: DL-2,6-diaminopimelate from LL-2,6-diaminopimelate
Step 1 of 1: diaminopimelate epimerase (EC 5.1.1.7). Genes: dapF (F7D20_01075, A0A6A7W7Y9)
  (2S,6S)-2,6-diaminopimelate = meso-2,6-diaminopimelate [RHEA:15393]

Sub-pathway: L-lysine from DL-2,6-diaminopimelate
Step 1 of 1: diaminopimelate decarboxylase (EC 4.1.1.20). Genes: lysA (F7D20_08170, A0A6A7WBQ7)
  meso-2,6-diaminopimelate + H(+) = L-lysine + CO2 [RHEA:15101]

Pathway: L-lysine biosynthesis via DAP pathway (amino-acid biosynthesis) in Segatella copri.
